Methylglyoxal degradation in Pantoea agglomerans

Class: Secondary metabolite metabolism. Proteins placed by automatic annotation (unreviewed entries).

Sub-pathway: (R)-lactate from methylglyoxal
Step 1 of 2: lactoylglutathione lyase (EC 4.4.1.5). Genes: gloA (C7430_111148, A0A2A7VB24)
  (R)-S-lactoylglutathione = methylglyoxal + glutathione [RHEA:19069]
Step 2 of 2: hydroxyacylglutathione hydrolase (EC 3.1.2.6). Genes: gloB (NCTC9381_04217, A0A379AKZ7)
  an S-(2-hydroxyacyl)glutathione + H2O = a 2-hydroxy carboxylate + glutathione + H(+) [RHEA:21864]
